Glycine, serine, alanine, and threonine metabolism in Streptomyces albireticuli SMD11
Subsystem of EMBL GEMs Streptomyces albireticuli SMD11, a genome-scale metabolic model of Streptomyces albireticuli SMD11. It holds 4 reactions and 4 genes.
The model file names no subsystems; reactions are grouped by the subsystem or pathway that their identifiers have in BiGG, VMH, KEGG or MetaCyc, so a group may be only a fragment of its pathway.

- L-2-Amino-3-oxobutanoate + CoA → Acetyl-CoA + Glycine in the cytosol. Glycine C acetyltransferase  irreversible (EC 2.3.1.37), encoded by WP_087929899.1.
- L-Homoserine + NAD+ ⇌ L-Aspartate 4-semialdehyde + H+ + NADH in the cytosol. HSDx (EC 1.1.1.3), encoded by WP_087926264.1.
- L-Allo-threonine → Acetaldehyde + Glycine in the cytosol. L-allo-Threonine Aldolase (EC 4.1.2.5), encoded by WP_087924970.1.
- L-Threonine → Acetaldehyde + Glycine in the cytosol. Threonine aldolase (EC 4.1.2.5), encoded by WP_087924970.1 or WP_087926254.1.

Genes: WP_087929899.1, WP_087926264.1, WP_087924970.1, WP_087926254.1